Organism: Atta cephalotes. Proteins placed by automatic annotation (unreviewed entries).

Sub-pathway: 5-aminolevulinate from glycine
Step 1 of 1: 5-aminolevulinate synthase (EC 2.3.1.37). Genes: 105625180 (A0A158NWK3)
  succinyl-CoA + glycine + H(+) = 5-aminolevulinate + CO2 + CoA [RHEA:12921]

Sub-pathway: coproporphyrinogen-III from 5-aminolevulinate
Step 1 of 4: porphobilinogen synthase (EC 4.2.1.24). Genes: 105627133 (A0A158P200)
  2 5-aminolevulinate = porphobilinogen + 2 H2O + H(+) [RHEA:24064]
Step 3 of 4: uroporphyrinogen-III synthase (EC 4.2.1.75). Genes: 105617015 (A0A158N8X9)
  hydroxymethylbilane = uroporphyrinogen III + H2O [RHEA:18965]
Step 4 of 4: uroporphyrinogen decarboxylase (EC 4.1.1.37). Genes: 105627062 (A0A158P1S2)
  uroporphyrinogen III + 4 H(+) = coproporphyrinogen III + 4 CO2 [RHEA:19865]

Sub-pathway: protoporphyrin-IX from protoporphyrinogen-IX
Step 1 of 1: protoporphyrinogen oxidase (EC 1.3.3.4). Genes: 105619375 (A0A158NFH7)
  protoporphyrinogen IX + 3 O2 = protoporphyrin IX + 3 H2O2 [RHEA:25576]

Not placed at a step:
Other members. Genes: 105621991 (A0A158NMQ4)

Pathway: protoporphyrin-IX biosynthesis (porphyrin-containing compound metabolism) in Atta cephalotes.
